Clusters of the STRING functional association network
Organism: Ornithorhynchus anatinus

Mostly uncharacterized, incl. protein-FAD linkage, and Negative regulation of nervous system process: F6YVG3_ORNAN, FGD1, CCDC181, F7GCK7_ORNAN, LOC100089015, MYRF, LOC114808970, F7FTS4_ORNAN, BEST1, ASCL4, SDHAF2, F6WZ95_ORNAN, BEST3, GFOD1, F7GD25_ORNAN, ARHGAP42, LOC100680956, PPP1R32, F7FWA8_ORNAN, NEPRO, CENPV, LYRM2, LOC100087353, GFI1B, MAB21L1, LOC100091819, F6YZ75_ORNAN, F6Y703_ORNAN, F6QXP8_ORNAN, F6SLW9_ORNAN, K7E8W3_ORNAN, TMEM98, LOC100077475, K7ECS5_ORNAN, K7ED18_ORNAN, STOX2, OPHN1, K7EI67_ORNAN
Mixed, incl. protein-FAD linkage, and Riboflavin binding: F6YVG3_ORNAN, CCDC181, F7GCK7_ORNAN, MYRF, F7FTS4_ORNAN, BEST1, SDHAF2, BEST3, F7GD25_ORNAN, PPP1R32, CENPV, GFI1B, MAB21L1, F6Y703_ORNAN, F6QXP8_ORNAN, F6SLW9_ORNAN, TMEM98, LOC100077475, K7EI67_ORNAN
Mixed, incl. protein-FAD linkage, and NDT80 DNA-binding domain: CCDC181, MYRF, F7FTS4_ORNAN, SDHAF2, PPP1R32, GFI1B, F6Y703_ORNAN, F6QXP8_ORNAN, F6SLW9_ORNAN, TMEM98
Protein phosphatase 1 regulatory subunit 32, and NDT80 DNA-binding domain: CCDC181, MYRF, PPP1R32, F6QXP8_ORNAN, F6SLW9_ORNAN
Bestrophin, RFP-TM, chloride channel, and Riboflavin binding: F7GCK7_ORNAN, BEST1, BEST3, MAB21L1, LOC100077475
Negative regulation of monocyte activation, and MAM domain, meprin/A5/mu: NPNT, F7C9I1_ORNAN, F6UJ31_ORNAN, F6T032_ORNAN, F7EJR5_ORNAN
Mixed, incl. Cerebellar granular layer formation, and GRAF family: FGD1, ASCL4, GFOD1, ARHGAP42, LOC100680956, F7FWA8_ORNAN, NEPRO, LOC100087353, LOC100091819, F6YZ75_ORNAN, K7E8W3_ORNAN, K7ECS5_ORNAN, K7ED18_ORNAN, STOX2, OPHN1
Mixed, incl. GRAF family, and Hemimethylated DNA-binding domain: ASCL4, GFOD1, ARHGAP42, LOC100680956, F7FWA8_ORNAN, NEPRO, LOC100091819, F6YZ75_ORNAN, K7ED18_ORNAN, STOX2
Mixed, incl. Hemimethylated DNA-binding domain, and Protein insertion into membrane from inner side: ASCL4, F7FWA8_ORNAN, NEPRO, F6YZ75_ORNAN, STOX2
Mixed, incl. Ubiquitin-binding domain, and Opioid growth factor receptor (OGFr) conserved region: RCAN3, UBTD1, OGFRL1, C2CD2, GSKIP, UBTD2, F6TG94_ORNAN, FAM228B, F6T1Q9_ORNAN, F7G3J0_ORNAN, F7ERJ9_ORNAN, K7EBG4_ORNAN, MINDY4, K7EGW5_ORNAN
Ubiquitin-binding domain, and Opioid growth factor receptor (OGFr) conserved region: RCAN3, OGFRL1, C2CD2, UBTD2, F7ERJ9_ORNAN, K7EGW5_ORNAN
Mixed, incl. The proteins in this family are uncharacterized but often named FAM188B., and Leukotriene receptors: GSKIP, F6TG94_ORNAN, FAM228B, F6T1Q9_ORNAN, MINDY4
Mixed, incl. tRNA-guanine transglycosylation, and Protein-cysteine S-acyltransferase activity: AFG1L, ZDHHC4, ZDHHC6, ERICH3, TMED6, QTRT2, QPCT, BCKDK, F6PUT8_ORNAN, KLHL26, C7orf26, FGD6, F7C3Q2_ORNAN, F7D871_ORNAN, TRABD, F6ZDI6_ORNAN, SPPL2A, ZDHHC21, F6TC84_ORNAN, CEP76, CX5H9orf64, ZDHHC13, F7DWI6_ORNAN, WDYHV1, QPCTL, F6WQC2_ORNAN, ZDHHC17, F7G6N2_ORNAN, K7E6I0_ORNAN, K7E6J0_ORNAN, QTRT1, K7EDZ0_ORNAN, K7EFW5_ORNAN
Mixed, incl. tRNA-guanine transglycosylation, and Protein-cysteine S-acyltransferase activity: AFG1L, ZDHHC4, ZDHHC6, TMED6, QTRT2, BCKDK, C7orf26, FGD6, F7C3Q2_ORNAN, TRABD, SPPL2A, ZDHHC21, F6TC84_ORNAN, CEP76, CX5H9orf64, ZDHHC13, F7DWI6_ORNAN, WDYHV1, QPCTL, F6WQC2_ORNAN, ZDHHC17, F7G6N2_ORNAN, K7E6I0_ORNAN, QTRT1, K7EDZ0_ORNAN
Mixed, incl. Palmitoyltransferase, DHHC domain, and Protein-cysteine S-myristoyltransferase activity: AFG1L, ZDHHC4, ZDHHC6, C7orf26, FGD6, SPPL2A, ZDHHC21, ZDHHC13, F7DWI6_ORNAN, F6WQC2_ORNAN, ZDHHC17, F7G6N2_ORNAN, K7E6I0_ORNAN
Palmitoyltransferase, DHHC domain, and Presenilin/signal peptide peptidase: AFG1L, ZDHHC4, ZDHHC6, C7orf26, SPPL2A, ZDHHC21, ZDHHC13, F7G6N2_ORNAN
Protein-cysteine S-myristoyltransferase activity, and Glioma pathogenesis-related protein 1-like, SCP domain: FGD6, F7DWI6_ORNAN, F6WQC2_ORNAN, ZDHHC17, K7E6I0_ORNAN
Mixed, incl. tRNA-guanine transglycosylation, and PDK/BCKDK protein kinase: TMED6, QTRT2, BCKDK, F7C3Q2_ORNAN, TRABD, F6TC84_ORNAN, CEP76, CX5H9orf64, WDYHV1, QPCTL, QTRT1, K7EDZ0_ORNAN
Mixed, incl. PDK/BCKDK protein kinase, and Peptidyl-glutamine modification: TMED6, BCKDK, TRABD, WDYHV1, QPCTL
AF-4 proto-oncoprotein N-terminal region: F6XJ83_ORNAN, AFF2, F7FVW3_ORNAN, F7FVP7_ORNAN, K7EHN3_ORNAN
tRNA-guanine transglycosylation: QTRT2, F7C3Q2_ORNAN, CX5H9orf64, QTRT1, K7EDZ0_ORNAN
Mixed, incl. Peptidyl-glutamine modification, and Sperm-tail PG-rich repeat: ERICH3, QPCT, KLHL26, F7D871_ORNAN, K7E6J0_ORNAN
Phosphorylase kinase complex, and Phosphatidylinositol phosphate biosynthetic process: TMEM150A, F6ZWM2_ORNAN, PHKB, F6ZLJ3_ORNAN, PHKA2, EFR3A, OXR1, SH3GLB1, F7F7C8_ORNAN, PHKG2, PHKG1, RNF144B, SH3BGRL, FAM126A, PHKA1, F7E9W5_ORNAN, TTC7B, F6PLF7_ORNAN, F7G1G9_ORNAN, F7GCH7_ORNAN, TTC7A, EFR3B, K7EA15_ORNAN, K7ED22_ORNAN, K7EDC5_ORNAN, K7EEI5_ORNAN, K7EF17_ORNAN, FAM126B
Phosphorylase kinase complex, and Phosphatidylinositol phosphate biosynthetic process: F6ZWM2_ORNAN, PHKB, F6ZLJ3_ORNAN, PHKA2, EFR3A, SH3GLB1, F7F7C8_ORNAN, PHKG2, PHKG1, FAM126A, PHKA1, F7E9W5_ORNAN, TTC7B, F6PLF7_ORNAN, F7G1G9_ORNAN, TTC7A, EFR3B, K7EA15_ORNAN, K7ED22_ORNAN, K7EDC5_ORNAN, K7EEI5_ORNAN, K7EF17_ORNAN, FAM126B
Mixed, incl. Hyccin, and Tetratricopeptide repeat protein 7, N-terminal: F6ZWM2_ORNAN, F6ZLJ3_ORNAN, EFR3A, F7F7C8_ORNAN, FAM126A, TTC7B, TTC7A, EFR3B, K7EA15_ORNAN, K7EDC5_ORNAN, K7EF17_ORNAN, FAM126B
Mixed, incl. Hyccin, and Tetratricopeptide repeat protein 7, N-terminal: F6ZWM2_ORNAN, F6ZLJ3_ORNAN, FAM126A, TTC7B, TTC7A, K7EA15_ORNAN, FAM126B
Phosphorylase kinase complex: PHKB, PHKA2, PHKG2, PHKG1, PHKA1
Mixed, incl. LysM domain, and SH3-binding, glutamic acid-rich protein: TMEM150A, OXR1, RNF144B, SH3BGRL, F7GCH7_ORNAN
Mostly uncharacterized, incl. Endomembrane protein 70, and Cysteine rich repeat: F7CVK6_ORNAN, EEF1AKNMT, MYCT1, TMED5, PHLDB3, FAM234B, RBBP8NL, CABLES2, SSX2IP, CLIC3, ATRAID, LYPD3, HVCN1, FNDC4, ACPP, TM9SF2, LOC103170714, GLG1, GCFC2, FLII, LRRFIP1, F6RAL0_ORNAN, TMED1, AGR2, F7DWQ5_ORNAN, LRRFIP2, RFTN2, F7BPD1_ORNAN, CABCOCO1, TEX101, RNASET2, K7E6Y5_ORNAN, K7E7M6_ORNAN, PLPP7, K7EA04_ORNAN, K7EBQ0_ORNAN, TM9SF4, K7EDM3_ORNAN, K7EEJ2_ORNAN, PLBD2
Mixed, incl. Endomembrane protein 70, and Cysteine rich repeat: EEF1AKNMT, MYCT1, TMED5, FAM234B, RBBP8NL, CABLES2, ATRAID, HVCN1, FNDC4, TM9SF2, GLG1, F6RAL0_ORNAN, TMED1, F7DWQ5_ORNAN, CABCOCO1, K7E6Y5_ORNAN, PLPP7, K7EBQ0_ORNAN, TM9SF4, K7EDM3_ORNAN, K7EEJ2_ORNAN
Mixed, incl. Cysteine rich repeat, and Endomembrane protein 70: MYCT1, FAM234B, HVCN1, TM9SF2, GLG1, F6RAL0_ORNAN, F7DWQ5_ORNAN, CABCOCO1, K7E6Y5_ORNAN, K7EBQ0_ORNAN, K7EDM3_ORNAN, K7EEJ2_ORNAN
Endomembrane protein 70, and Positive regulation of superoxide anion generation: HVCN1, TM9SF2, F6RAL0_ORNAN, CABCOCO1, K7EBQ0_ORNAN, K7EDM3_ORNAN
Cysteine rich repeat, and Protein FAM234: MYCT1, FAM234B, GLG1, F7DWQ5_ORNAN, K7E6Y5_ORNAN, K7EEJ2_ORNAN
Mixed, incl. Tumour-suppressor protein CtIP N-terminal domain, and Vacuolar proton-transporting V-type ATPase complex assembly: TMED5, RBBP8NL, CABLES2, ATRAID, FNDC4, TM9SF4
Mixed, incl. LRRFIP family, and Raftlin: F7CVK6_ORNAN, PHLDB3, SSX2IP, CLIC3, LYPD3, ACPP, LOC103170714, GCFC2, FLII, LRRFIP1, AGR2, LRRFIP2, RFTN2, F7BPD1_ORNAN, TEX101, RNASET2, K7E7M6_ORNAN, K7EA04_ORNAN, PLBD2
Mixed, incl. LRRFIP family, and u-PAR/Ly-6 domain: PHLDB3, SSX2IP, LYPD3, ACPP, LOC103170714, GCFC2, FLII, LRRFIP1, AGR2, LRRFIP2, F7BPD1_ORNAN, TEX101, RNASET2, K7E7M6_ORNAN
Mixed, incl. Thiamine metabolic process, and Four-disulfide core domains: SSX2IP, ACPP, LOC103170714, F7BPD1_ORNAN, RNASET2
LRRFIP family, and GCF, C-terminal: GCFC2, FLII, LRRFIP1, LRRFIP2, K7E7M6_ORNAN
Raftlin, and Phospholipase B: F7CVK6_ORNAN, CLIC3, RFTN2, K7EA04_ORNAN, PLBD2
Mixed, incl. Domain in homologues of a S. cerevisiae phosphatidylinositol transfer protein (Sec14p), and Bcl2-/adenovirus E1B nineteen kDa-interacting protein 2: F6PJ19_ORNAN, AFAP1L2, FAM171B, BNIP2, TTPA, PRUNE2, ATCAY, TTPAL, TMEM158, CCDC71, F6VXQ1_ORNAN, PKIG, F7AWP1_ORNAN, F7FW44_ORNAN, F7DKJ3_ORNAN, C6orf89, F6RTI6_ORNAN, K7EAW0_ORNAN, PI16, K7EH35_ORNAN, K7EHU5_ORNAN
